LOC103869660 targets
Brassica rapa, PlantRegMap

Genes with the motif in their promoter (1261):
LOC103827535, LOC103827575, LOC103827731, LOC103827871, LOC103827891, LOC103827903, LOC103827912, LOC103828075, LOC103828138, LOC103828184, LOC103828219, LOC103828224, LOC103828238, LOC103828239, LOC103828244, LOC103828269, LOC103828302, LOC103828317, LOC103828322, LOC103828338, LOC103828364, LOC103828446, LOC103828460, LOC103828499, LOC103828540,
LOC103828697, LOC103828834, LOC103828839, LOC103828901, LOC103828913, LOC103828959, LOC103828960, LOC103828972, LOC103829007, LOC103829008, LOC103829017, LOC103829043, LOC103829129, LOC103829191, LOC103829241, LOC103829268, LOC103829280, LOC103829311, LOC103829327, LOC103829334, LOC103829380, LOC103829448, LOC103829491, LOC103829492, LOC103829623,
LOC103829624, LOC103829705, LOC103829842, LOC103829851, LOC103829885, LOC103829914, LOC103829971, LOC103830009, LOC103830058, LOC103830069, LOC103830128, LOC103830154, LOC103830158, LOC103830217, LOC103830240, LOC103830241, LOC103830314, LOC103830315, LOC103830345, LOC103830346, LOC103830364, LOC103830395, LOC103830398, LOC103830445, LOC103830446,
LOC103830484, LOC103830532, LOC103830546, LOC103830554, LOC103830614, LOC103830677, LOC103830680, LOC103830683, LOC103830785, LOC103830835, LOC103830922, LOC103830928, LOC103830952, LOC103831147, LOC103831149, LOC103831285, LOC103831345, LOC103831390, LOC103831414, LOC103831418, LOC103831428, LOC103831443, LOC103831459, LOC103831467, LOC103831482,
LOC103831486, LOC103831569, LOC103831575, LOC103831660, LOC103831669, LOC103831744, LOC103831766, LOC103831819, LOC103831857, LOC103831864, LOC103831908, LOC103831914, LOC103831941, LOC103831970, LOC103832103, LOC103832261, LOC103832269, LOC103832283, LOC103832301, LOC103832352, LOC103832362, LOC103832415, LOC103832504, LOC103832514, LOC103832687,
LOC103832703, LOC103832720, LOC103833030, LOC103833085, LOC103833095, LOC103833107, LOC103833108, LOC103833135, LOC103833163, LOC103833202, LOC103833213, LOC103833237, LOC103833238, LOC103833267, LOC103833303, LOC103833402, LOC103833426, LOC103833473, LOC103833561, LOC103833569, LOC103833658, LOC103833686, LOC103833696, LOC103833697, LOC103833718,
LOC103833724, LOC103833824, LOC103833936, LOC103833946, LOC103833959, LOC103834048, LOC103834097, LOC103834116, LOC103834117, LOC103834300, LOC103834302, LOC103834356, LOC103834357, LOC103834360, LOC103834378, LOC103834413, LOC103834420, LOC103834424, LOC103834463, LOC103834474, LOC103834490, LOC103834497, LOC103834500, LOC103834504, LOC103834513,
LOC103834524, LOC103834617, LOC103834638, LOC103834677, LOC103834729, LOC103834745, LOC103834766, LOC103834839, LOC103834845, LOC103834856, LOC103834886, LOC103835013, LOC103835017, LOC103835093, LOC103835099, LOC103835121, LOC103835244, LOC103835304, LOC103835307, LOC103835372, LOC103835394, LOC103835395, LOC103835399, LOC103835402, LOC103835522,
LOC103835592, LOC103835612, LOC103835653, LOC103835661, LOC103835716, LOC103835804, LOC103835839, LOC103835873, LOC103835896, LOC103835949, LOC103835992, LOC103836040, LOC103836095, LOC103836163, LOC103836228, LOC103836249, LOC103836251, LOC103836252, LOC103836399, LOC103836447, LOC103836454, LOC103836470, LOC103836471, LOC103836578, LOC103836599,
LOC103836609, LOC103836618, LOC103836670, LOC103836692, LOC103836702, LOC103836866, LOC103836877, LOC103836947, LOC103836980, LOC103837008, LOC103837013, LOC103837145, LOC103837151, LOC103837157, LOC103837186, LOC103837320, LOC103837321, LOC103837324, LOC103837355, LOC103837403, LOC103837485, LOC103837490, LOC103837554, LOC103837606, LOC103837611,
LOC103837699, LOC103837722, LOC103837759, LOC103837767, LOC103837779, LOC103837795, LOC103837806, LOC103837835, LOC103837882, LOC103837885, LOC103837968, LOC103837976, LOC103837984, LOC103838013, LOC103838019, LOC103838057, LOC103838076, LOC103838086, LOC103838095, LOC103838150, LOC103838170, LOC103838213, LOC103838235, LOC103838239, LOC103838253,
LOC103838297, LOC103838299, LOC103838335, LOC103838355, LOC103838389, LOC103838469, LOC103838535, LOC103838590, LOC103838614, LOC103838632, LOC103838730, LOC103838750, LOC103838775, LOC103838788, LOC103838799, LOC103838876, LOC103838892, LOC103838918, LOC103838949, LOC103838976, LOC103838991, LOC103838998, LOC103839107, LOC103839126, LOC103839157,
LOC103839159, LOC103839191, LOC103839219, LOC103839286, LOC103839328, LOC103839355, LOC103839380, LOC103839383, LOC103839389, LOC103839415, LOC103839439, LOC103839453, LOC103839480, LOC103839503, LOC103839512, LOC103839534, LOC103839571, LOC103839643, LOC103839676, LOC103839679, LOC103839683, LOC103839739, LOC103839749, LOC103839834, LOC103840068,
LOC103840116, LOC103840158, LOC103840306, LOC103840450, LOC103840453, LOC103840458, LOC103840473, LOC103840508, LOC103840598, LOC103840627, LOC103840684, LOC103840713, LOC103840757, LOC103840784, LOC103840813, LOC103840869, LOC103840902, LOC103840996, LOC103841021, LOC103841074, LOC103841108, LOC103841191, LOC103841275, LOC103841408, LOC103841424,
LOC103841431, LOC103841479, LOC103841520, LOC103841524, LOC103841529, LOC103841555, LOC103841594, LOC103841597, LOC103841644, LOC103841659, LOC103841662, LOC103841678, LOC103841695, LOC103841721, LOC103841725, LOC103841735, LOC103841818, LOC103841830, LOC103841891, LOC103841905, LOC103841906, LOC103841924, LOC103841957, LOC103841973, LOC103841987,
LOC103842017, LOC103842108, LOC103842121, LOC103842351, LOC103842435, LOC103842436, LOC103842561, LOC103842604, LOC103842626, LOC103842627, LOC103842724, LOC103842727, LOC103842892, LOC103842926, LOC103842968, LOC103842971, LOC103843098, LOC103843168, LOC103843190, LOC103843200, LOC103843224, LOC103843274, LOC103843275, LOC103843307, LOC103843316,
LOC103843343, LOC103843452, LOC103843454, LOC103843485, LOC103843492, LOC103843495, LOC103843496, LOC103843508, LOC103843559, LOC103843561, LOC103843594, LOC103843605, LOC103843614, LOC103843615, LOC103843643, LOC103843693, LOC103843727, LOC103843834, LOC103843840, LOC103843844, LOC103843931, LOC103843988, LOC103844048, LOC103844085, LOC103844156,
LOC103844183, LOC103844190, LOC103844306, LOC103844308, LOC103844365, LOC103844412, LOC103844437, LOC103844533, LOC103844542, LOC103844545, LOC103844573, LOC103844649, LOC103844713, LOC103844724, LOC103844804, LOC103844850, LOC103844866, LOC103844874, LOC103844896, LOC103844941, LOC103844946, LOC103845010, LOC103845077, LOC103845087, LOC103845164,
LOC103845178, LOC103845198, LOC103845214, LOC103845224, LOC103845253, LOC103845327, LOC103845329, LOC103845363, LOC103845432, LOC103845451, LOC103845529, LOC103845742, LOC103845749, LOC103845795, LOC103845896, LOC103845923, LOC103845945, LOC103845992, LOC103846014, LOC103846061, LOC103846064, LOC103846093, LOC103846094, LOC103846105, LOC103846109,
LOC103846158, LOC103846220, LOC103846222, LOC103846327, LOC103846379, LOC103846428, LOC103846441, LOC103846613, LOC103846713, LOC103846714, LOC103846739, LOC103846740, LOC103846776, LOC103846839, LOC103846840, LOC103846911, LOC103846912, LOC103846991, LOC103846992, LOC103847031, LOC103847119, LOC103847121, LOC103847159, LOC103847166, LOC103847174,
LOC103847186, LOC103847208, LOC103847216, LOC103847263, LOC103847366, LOC103847396, LOC103847431, LOC103847461, LOC103847517, LOC103847520, LOC103847537, LOC103847541, LOC103847544, LOC103847562, LOC103847575, LOC103847585, LOC103847655, LOC103848020, LOC103848105, LOC103848173, LOC103848194, LOC103848233, LOC103848244, LOC103848261, LOC103848292,
LOC103848366, LOC103848371, LOC103848448, LOC103848452, LOC103848460, LOC103848473, LOC103848479, LOC103848484, LOC103848506, LOC103848544, LOC103848577, LOC103848669, LOC103848786, LOC103848856, LOC103848885, LOC103848928, LOC103848951, LOC103849022, LOC103849125, LOC103849222, LOC103849243, LOC103849262, LOC103849272, LOC103849311, LOC103849402,
LOC103849437, LOC103849456, LOC103849470, LOC103849512, LOC103849600, LOC103849690, LOC103849701, LOC103849734, LOC103849739, LOC103849750, LOC103849840, LOC103849844, LOC103849860, LOC103849870, LOC103849902, LOC103850042, LOC103850070, LOC103850099, LOC103850108, LOC103850125, LOC103850204, LOC103850220, LOC103850272, LOC103850289, LOC103850344,
LOC103850373, LOC103850385, LOC103850392, LOC103850402, LOC103850468, LOC103850477, LOC103850504, LOC103850506, LOC103850528, LOC103850532, LOC103850562, LOC103850604, LOC103850712, LOC103850721, LOC103850733, LOC103850760, LOC103850761, LOC103850845, LOC103850903, LOC103850918, LOC103850947, LOC103850962, LOC103851036, LOC103851065, LOC103851069,
LOC103851135, LOC103851137, LOC103851138, LOC103851161, LOC103851190, LOC103851193, LOC103851224, LOC103851227, LOC103851236, LOC103851323, LOC103851332, LOC103851453, LOC103851473, LOC103851571, LOC103851612, LOC103851618, LOC103851655, LOC103851666, LOC103851667, LOC103851693, LOC103851694, LOC103851748, LOC103851758, LOC103851772, LOC103851793,
LOC103851821, LOC103851898, LOC103851914, LOC103851931, LOC103851953, LOC103851979, LOC103851981, LOC103852039, LOC103852174, LOC103852198, LOC103852251, LOC103852279, LOC103852280, LOC103852353, LOC103852371, LOC103852471, LOC103852477, LOC103852490, LOC103852564, LOC103852576, LOC103852615, LOC103852653, LOC103852701, LOC103852748, LOC103852768,
LOC103852780, LOC103852816, LOC103852896, LOC103852912, LOC103852958, LOC103852977, LOC103852989, LOC103853045, LOC103853074, LOC103853094, LOC103853149, LOC103853201, LOC103853204, LOC103853238, LOC103853376, LOC103853384, LOC103853386, LOC103853407, LOC103853412, LOC103853478, LOC103853491, LOC103853519, LOC103853691, LOC103853714, LOC103853787,
LOC103853800, LOC103853802, LOC103853830, LOC103853930, LOC103853950, LOC103854093, LOC103854101, LOC103854168, LOC103854192, LOC103854194, LOC103854234, LOC103854288, LOC103854295, LOC103854322, LOC103854333, LOC103854368, LOC103854379, LOC103854411, LOC103854420, LOC103854425, LOC103854543, LOC103854573, LOC103854578, LOC103854645, LOC103854666,
LOC103854699, LOC103854701, LOC103854729, LOC103854754, LOC103854806, LOC103854834, LOC103854836, LOC103854889, LOC103855002, LOC103855014, LOC103855100, LOC103855122, LOC103855184, LOC103855313, LOC103855354, LOC103855361, LOC103855384, LOC103855411, LOC103855421, LOC103855426, LOC103855435, LOC103855521, LOC103855532, LOC103855549, LOC103855635,
LOC103855695, LOC103855704, LOC103855711, LOC103855789, LOC103855817, LOC103855818, LOC103855858, LOC103855914, LOC103855945, LOC103855971, LOC103856001, LOC103856043, LOC103856082, LOC103856110, LOC103856242, LOC103856287, LOC103856375, LOC103856417, LOC103856468, LOC103856655, LOC103856666, LOC103856800, LOC103856811, LOC103856814, LOC103856830,
LOC103856835, LOC103856870, LOC103856885, LOC103856887, LOC103856921, LOC103856928, LOC103856948, LOC103856997, LOC103856998, LOC103857003, LOC103857138, LOC103857185, LOC103857187, LOC103857213, LOC103857238, LOC103857255, LOC103857288, LOC103857301, LOC103857317, LOC103857320, LOC103857434, LOC103857455, LOC103857478, LOC103857479, LOC103857569,
LOC103857609, LOC103857614, LOC103857662, LOC103857715, LOC103857749, LOC103857809, LOC103857821, LOC103857895, LOC103857954, LOC103857958, LOC103857976, LOC103858019, LOC103858026, LOC103858027, LOC103858161, LOC103858233, LOC103858290, LOC103858291, LOC103858336, LOC103858536, LOC103858562, LOC103858595, LOC103858651, LOC103858680, LOC103858691,
LOC103858706, LOC103858708, LOC103858747, LOC103858762, LOC103858846, LOC103858898, LOC103858926, LOC103858974, LOC103858994, LOC103859009, LOC103859021, LOC103859027, LOC103859028, LOC103859043, LOC103859085, LOC103859093, LOC103859195, LOC103859197, LOC103859240, LOC103859284, LOC103859290, LOC103859298, LOC103859343, LOC103859348, LOC103859390,
LOC103859450, LOC103859561, LOC103859611, LOC103859633, LOC103859735, LOC103859750, LOC103859818, LOC103859866, LOC103859900, LOC103859953, LOC103860137, LOC103860141, LOC103860146, LOC103860157, LOC103860159, LOC103860201, LOC103860205, LOC103860312, LOC103860482, LOC103860506, LOC103860521, LOC103860629, LOC103860630, LOC103860632, LOC103860683,
LOC103860749, LOC103860770, LOC103860832, LOC103860833, LOC103860840, LOC103861002, LOC103861058, LOC103861079, LOC103861105, LOC103861153, LOC103861158, LOC103861160, LOC103861187, LOC103861200, LOC103861256, LOC103861377, LOC103861446, LOC103861519, LOC103861527, LOC103861572, LOC103861632, LOC103861642, LOC103861693, LOC103861742, LOC103861790,
LOC103861797, LOC103861834, LOC103861887, LOC103861893, LOC103861944, LOC103861949, LOC103861950, LOC103861957, LOC103862073, LOC103862108, LOC103862111, LOC103862131, LOC103862183, LOC103862252, LOC103862293, LOC103862331, LOC103862342, LOC103862351, LOC103862377, LOC103862408, LOC103862468, LOC103862470, LOC103862497, LOC103862528, LOC103862651,
LOC103862676, LOC103862691, LOC103862707, LOC103862729, LOC103862746, LOC103862831, LOC103862876, LOC103862889, LOC103862913, LOC103862953, LOC103862972, LOC103862983, LOC103862989, LOC103862994, LOC103862998, LOC103863002, LOC103863015, LOC103863028, LOC103863057, LOC103863088, LOC103863089, LOC103863109, LOC103863116, LOC103863135, LOC103863163,
LOC103863323, LOC103863324, LOC103863340, LOC103863364, LOC103863555, LOC103863576, LOC103863577, LOC103863581, LOC103863684, LOC103863757, LOC103863809, LOC103863890, LOC103863891, LOC103863894, LOC103863927, LOC103863951, LOC103863978, LOC103864017, LOC103864160, LOC103864162, LOC103864171, LOC103864180, LOC103864228, LOC103864239, LOC103864242,
LOC103864276, LOC103864334, LOC103864360, LOC103864438, LOC103864447, LOC103864515, LOC103864520, LOC103864555, LOC103864577, LOC103864600, LOC103864636, LOC103864658, LOC103864685, LOC103864778, LOC103864789, LOC103864895, LOC103864914, LOC103864959, LOC103864986, LOC103865077, LOC103865122, LOC103865123, LOC103865132, LOC103865166, LOC103865173,
LOC103865253, LOC103865254, LOC103865310, LOC103865395, LOC103865396, LOC103865398, LOC103865418, LOC103865422, LOC103865427, LOC103865430, LOC103865460, LOC103865461, LOC103865468, LOC103865474, LOC103865478, LOC103865509, LOC103865557, LOC103865689, LOC103865768, LOC103865790, LOC103865792, LOC103865852, LOC103865856, LOC103865923, LOC103865998,
LOC103866008, LOC103866028, LOC103866054, LOC103866093, LOC103866094, LOC103866105, LOC103866170, LOC103866311, LOC103866347, LOC103866357, LOC103866368, LOC103866404, LOC103866410, LOC103866412, LOC103866427, LOC103866472, LOC103866481, LOC103866495, LOC103866540, LOC103866549, LOC103866557, LOC103866595, LOC103866680, LOC103866706, LOC103866744,
LOC103866868, LOC103866952, LOC103866955, LOC103867078, LOC103867110, LOC103867134, LOC103867152, LOC103867173, LOC103867205, LOC103867252, LOC103867259, LOC103867280, LOC103867322, LOC103867344, LOC103867441, LOC103867446, LOC103867447, LOC103867452, LOC103867454, LOC103867469, LOC103867470, LOC103867509, LOC103867600, LOC103867620, LOC103867625,
LOC103867633, LOC103867676, LOC103867765, LOC103867769, LOC103867794, LOC103867840, LOC103867941, LOC103867960, LOC103867962, LOC103868009, LOC103868054, LOC103868084, LOC103868096, LOC103868111, LOC103868119, LOC103868136, LOC103868209, LOC103868343, LOC103868357, LOC103868376, LOC103868397, LOC103868477, LOC103868491, LOC103868512, LOC103868548,
LOC103868615, LOC103868694, LOC103868695, LOC103868716, LOC103868717, LOC103868731, LOC103868925, LOC103868964, LOC103868997, LOC103869148, LOC103869161, LOC103869166, LOC103869170, LOC103869180, LOC103869265, LOC103869284, LOC103869296, LOC103869316, LOC103869404, LOC103869449, LOC103869510, LOC103869522, LOC103869538, LOC103869599, LOC103869800,
LOC103869810, LOC103869812, LOC103869813, LOC103869815, LOC103869847, LOC103869866, LOC103869908, LOC103869925, LOC103869987, LOC103869992, LOC103870001, LOC103870007, LOC103870071, LOC103870089, LOC103870114, LOC103870155, LOC103870167, LOC103870238, LOC103870247, LOC103870308, LOC103870309, LOC103870358, LOC103870377, LOC103870408, LOC103870476,
LOC103870529, LOC103870532, LOC103870750, LOC103870754, LOC103870755, LOC103870779, LOC103870817, LOC103870937, LOC103870939, LOC103871021, LOC103871106, LOC103871196, LOC103871205, LOC103871257, LOC103871309, LOC103871341, LOC103871366, LOC103871387, LOC103871565, LOC103871576, LOC103871670, LOC103871682, LOC103871697, LOC103871735, LOC103871795,
LOC103871823, LOC103871845, LOC103871869, LOC103871934, LOC103871958, LOC103872073, LOC103872105, LOC103872106, LOC103872122, LOC103872124, LOC103872134, LOC103872147, LOC103872149, LOC103872152, LOC103872160, LOC103872167, LOC103872181, LOC103872200, LOC103872317, LOC103872318, LOC103872460, LOC103872472, LOC103872503, LOC103872504, LOC103872540,
LOC103872669, LOC103872833, LOC103872911, LOC103872971, LOC103873010, LOC103873019, LOC103873051, LOC103873108, LOC103873204, LOC103873221, LOC103873265, LOC103873318, LOC103873352, LOC103873364, LOC103873376, LOC103873400, LOC103873407, LOC103873416, LOC103873422, LOC103873442, LOC103873451, LOC103873460, LOC103873535, LOC103873559, LOC103873588,
LOC103873603, LOC103873711, LOC103873778, LOC103873779, LOC103873953, LOC103873962, LOC103873982, LOC103873996, LOC103874043, LOC103874081, LOC103874084, LOC103874142, LOC103874175, LOC103874226, LOC103874260, LOC103874295, LOC103874302, LOC103874396, LOC103874443, LOC103874560, LOC103874627, LOC103874642, LOC103874646, LOC103874692, LOC103874703,
LOC103874716, LOC103874737, LOC103874781, LOC103874831, LOC103874836, LOC103874843, LOC103874844, LOC103874874, LOC103874887, LOC103874899, LOC103874981, LOC103874993, LOC103875031, LOC103875071, LOC103875076, LOC103875270, LOC103875294, LOC103875321, LOC103875439, TRNAA-CGC, TRNAC-GCA, TRNAD-GUC, TRNAF-GAA, TRNAG-GCC, TRNAG-UCC,
TRNAK-CUU, TRNAL-AAG, TRNAL-UAG, TRNAM-CAU, TRNAP-CGG, TRNAR-ACG, TRNAR-UCG, TRNAR-UCU, TRNAV-CAC, TRNAV-UAC, TRNAW-CCA
